GDP-L-fucose biosynthesis via de novo pathway in Cupriavidus pauculus

Class: Nucleotide-sugar biosynthesis. Proteins placed by automatic annotation (unreviewed entries).

Sub-pathway: GDP-L-fucose from GDP-alpha-D-mannose
Step 2 of 2: GDP-L-fucose synthase (EC 1.1.1.271). Genes: fcl (CYJ10_28725, A0A2N5C4C3), fcl (EHF44_21980, A0A3G8H781), fcl (FOB72_26925, A0A5P2HBK0)
  GDP-beta-L-fucose + NADP(+) = GDP-4-dehydro-alpha-D-rhamnose + NADPH + H(+) [RHEA:18885]
